A KEGG organism pathway
Organism: Paenibacillus konkukensis (Prokaryotes > Bacteria > Bacilli > Paenibacillus)
Projected from a reference pathway through KEGG orthologs, so not all of it need apply to this organism.

[Genes]
  rpoB (SK3146_04240): DNA-directed RNA polymerase subunit beta [K03043; EC 2.7.7.6]
  rpoC (SK3146_04241): DNA-directed RNA polymerase subunit beta' [K03046; EC 2.7.7.6]
  rpoA (SK3146_04274): DNA-directed RNA polymerase subunit alpha [K03040; EC 2.7.7.6]
  rpoZ (SK3146_06543): DNA-directed RNA polymerase subunit omega [K03060; EC 2.7.7.6]
  rpoE_3 (SK3146_04115): DNA-directed RNA polymerase subunit delta [K03048]

The pathway described above: RNA polymerase - Paenibacillus konkukensis
KEGG pathway pkp03020
Class: Genetic Information Processing > Transcription
